Folate biosynthesis in Peptoclostridium acidaminophilum DSM 3953

Genome GCF_000597865.1 (Clostridia); 7 of 9 orthologous groups present.

- FolE, GTP cyclohydrolase I (COG0302; EC 3.5.4.16): EAL2_RS08495 (WP_096325247.1, 188 aa)
  GTP + H2O = 7,8-dihydroneopterin 3'-triphosphate + formate + H(+)
- NIF3, GTP cyclohydrolase II (COG0327; EC 3.5.4.16): EAL2_RS06885 (WP_025435662.1, 365 aa)
  GTP + H2O = 7,8-dihydroneopterin 3'-triphosphate + formate + H(+)
- FolB, Dihydroneopterin aldolase (COG1539; EC 4.1.2.25): EAL2_RS08485 (WP_025435971.1, 121 aa)
  7,8-dihydroneopterin = 6-hydroxymethyl-7,8-dihydropterin + glycolaldehyde
- FolK, 7,8-dihydro-6-hydroxymethylpterin-pyrophosphokinase (COG0801; EC 2.7.6.3): EAL2_RS08480 (WP_025435970.1, 159 aa)
  6-hydroxymethyl-7,8-dihydropterin + ATP = (7,8-dihydropterin-6-yl)methyl diphosphate + AMP + H(+)
- FolP, Dihydropteroate synthase (COG0294; EC 2.5.1.15): EAL2_RS08490 (WP_025435972.1, 265 aa)
  (7,8-dihydropterin-6-yl)methyl diphosphate + 4-aminobenzoate = 7,8-dihydropteroate + diphosphate
- FolC, Folylpolyglutamate synthase/Dihydrofolate synthase (COG0285; EC 6.3.2.12;EC 6.3.2.17): EAL2_RS07970 (WP_025435876.1, 435 aa)
  7,8-dihydropteroate + L-glutamate + ATP = 7,8-dihydrofolate + ADP + phosphate + H(+); (6S)-5,6,7,8-tetrahydrofolyl-(gamma-L-Glu)(n) + L-glutamate + ATP = (6S)-5,6,7,8-tetrahydrofolyl-(gamma-L-Glu)(n+1) + ADP + phosphate + H(+)
- FolA, Dihydrofolate reductase (COG0262; EC 1.5.1.3): EAL2_RS14230 (WP_041693231.1, 177 aa)
  (6S)-5,6,7,8-tetrahydrofolate + NADP(+) = 7,8-dihydrofolate + NADPH + H(+)
Not found in this genome: FolE2 (COG1469), PhoA (COG1785)
